Protein lipoylation via exogenous pathway in Paenalkalicoccus suaedae

Class: Protein modification. Proteins placed by automatic annotation (unreviewed entries).

Sub-pathway: protein N(6)-(lipoyl)lysine from lipoate
Step 1 of 2: lipoate--protein ligase (EC 6.3.1.20). Genes: FLK61_29230 (A0A859FCM2)
  L-lysyl-[lipoyl-carrier protein] + (R)-lipoate + ATP = N(6)-[(R)-lipoyl]-L-lysyl-[lipoyl-carrier protein] + AMP + diphosphate + H(+) [RHEA:49288]
